# Lus10017915.g targets

Organism: Linum usitatissimum
Source: PlantRegMap
Method: promoter scan with the factor's binding motif, no further support

Genes with the motif in their promoter (262):
Lus10017152.g, Lus10013364.g, Lus10029308.g, Lus10032772.g, Lus10003330.g, Lus10028903.g, Lus10011055.g, Lus10035928.g, Lus10034406.g, Lus10037785.g, Lus10003133.g, Lus10030234.g, Lus10011174.g, Lus10004018.g, Lus10013209.g, Lus10036888.g, Lus10004019.g, Lus10010116.g, Lus10007284.g, Lus10037988.g, Lus10009296.g, Lus10040004.g, Lus10010732.g, Lus10008736.g, Lus10004241.g,
Lus10014853.g, Lus10043251.g, Lus10037899.g, Lus10000297.g, Lus10019888.g, Lus10002408.g, Lus10000542.g, Lus10037279.g, Lus10027943.g, Lus10023781.g, Lus10007018.g, Lus10040758.g, Lus10007637.g, Lus10015792.g, Lus10017451.g, Lus10034355.g, Lus10032987.g, Lus10010953.g, Lus10035156.g, Lus10026287.g, Lus10024202.g, Lus10020690.g, Lus10012290.g, Lus10018819.g, Lus10009704.g,
Lus10011492.g, Lus10037747.g, Lus10008756.g, Lus10036109.g, Lus10028774.g, Lus10005208.g, Lus10022674.g, Lus10030385.g, Lus10039383.g, Lus10017067.g, Lus10007949.g, Lus10034263.g, Lus10026081.g, Lus10043117.g, Lus10023282.g, Lus10010122.g, Lus10002044.g, Lus10010846.g, Lus10007137.g, Lus10015299.g, Lus10040757.g, Lus10003230.g, Lus10034592.g, Lus10017568.g, Lus10020486.g,
Lus10014378.g, Lus10030164.g, Lus10032408.g, Lus10040705.g, Lus10024284.g, Lus10013588.g, Lus10026434.g, Lus10018794.g, Lus10004262.g, Lus10006723.g, Lus10035849.g, Lus10027202.g, Lus10030727.g, Lus10024451.g, Lus10024691.g, Lus10041862.g, Lus10041363.g, Lus10009386.g, Lus10024383.g, Lus10035163.g, Lus10001845.g, Lus10003852.g, Lus10005260.g, Lus10040280.g, Lus10031077.g,
Lus10011332.g, Lus10030129.g, Lus10002903.g, Lus10025418.g, Lus10008084.g, Lus10032958.g, Lus10021576.g, Lus10012219.g, Lus10000271.g, Lus10025292.g, Lus10042468.g, Lus10017664.g, Lus10021198.g, Lus10001496.g, Lus10022185.g, Lus10008434.g, Lus10029232.g, Lus10005898.g, Lus10004915.g, Lus10016162.g, Lus10006674.g, Lus10034651.g, Lus10007608.g, Lus10036295.g, Lus10041649.g,
Lus10000314.g, Lus10029955.g, Lus10030266.g, Lus10029583.g, Lus10014019.g, Lus10019642.g, Lus10003870.g, Lus10019302.g, Lus10021831.g, Lus10025734.g, Lus10041273.g, Lus10002316.g, Lus10003055.g, Lus10018818.g, Lus10007633.g, Lus10037015.g, Lus10019386.g, Lus10016041.g, Lus10027484.g, Lus10031993.g, Lus10032171.g, Lus10013951.g, Lus10041656.g, Lus10031667.g, Lus10038917.g,
Lus10004653.g, Lus10030404.g, Lus10001625.g, Lus10029962.g, Lus10022137.g, Lus10028139.g, Lus10021104.g, Lus10007112.g, Lus10036310.g, Lus10006625.g, Lus10025061.g, Lus10042623.g, Lus10028649.g, Lus10004160.g, Lus10006218.g, Lus10038157.g, Lus10033108.g, Lus10013117.g, Lus10032948.g, Lus10013627.g, Lus10015873.g, Lus10005770.g, Lus10007020.g, Lus10012698.g, Lus10026019.g,
Lus10020407.g, Lus10006247.g, Lus10038958.g, Lus10030024.g, Lus10001172.g, Lus10018188.g, Lus10003944.g, Lus10022078.g, Lus10011341.g, Lus10040976.g, Lus10040459.g, Lus10034704.g, Lus10031183.g, Lus10008212.g, Lus10000701.g, Lus10006309.g, Lus10025865.g, Lus10001579.g, Lus10029111.g, Lus10036245.g, Lus10012695.g, Lus10013496.g, Lus10000931.g, Lus10036677.g, Lus10000489.g,
Lus10007339.g, Lus10024092.g, Lus10037501.g, Lus10024786.g, Lus10021000.g, Lus10001189.g, Lus10004397.g, Lus10021717.g, Lus10032899.g, Lus10042165.g, Lus10007105.g, Lus10009910.g, Lus10009169.g, Lus10014839.g, Lus10033789.g, Lus10023852.g, Lus10024715.g, Lus10007519.g, Lus10027065.g, Lus10000030.g, Lus10031769.g, Lus10021876.g, Lus10006587.g, Lus10029277.g, Lus10034548.g,
Lus10008846.g, Lus10009588.g, Lus10023132.g, Lus10041272.g, Lus10001295.g, Lus10023438.g, Lus10030837.g, Lus10018549.g, Lus10000929.g, Lus10040570.g, Lus10025297.g, Lus10006384.g, Lus10025293.g, Lus10043021.g, Lus10042998.g, Lus10011268.g, Lus10042059.g, Lus10033748.g, Lus10038288.g, Lus10008912.g, Lus10023112.g, Lus10018933.g, Lus10042151.g, Lus10025224.g, Lus10028868.g,
Lus10022379.g, Lus10031371.g, Lus10029300.g, Lus10016880.g, Lus10031654.g, Lus10040028.g, Lus10023326.g, Lus10040184.g, Lus10010660.g, Lus10012043.g, Lus10021264.g, Lus10007445.g
